A KEGG organism pathway
Organism: Rosa chinensis (China rose) (Eukaryotes > Plants > Eudicots > Rose family)
Derived from the reference map by orthology, which does not show that the pathway is active here.

Interactions and regulation (reference wiring, genes placed by orthology):
  Key: -> activation, -| inhibition, => induced expression, =| repressed expression, --- binding, -+- dissociation, ..> indirect effect, -/- lost interaction, ... state change.
  4-Aminobutanoate is linked to 112176405 [SLC32A] group (112176405 [SLC32A], 112177481 [SLC32A], 112182354 [SLC32A], 112187024 [SLC32A], 112189561 [SLC32A], 112191646 [SLC32A], 112196273 [SLC32A], 112201774 [SLC32A]) (relation type not given)
  Glycine is linked to 112176405 [SLC32A] group (relation type not given)

Genes:
  112172926: guanine nucleotide-binding protein subunit beta-2 [K04536]
  112176405: amino acid transporter AVT1I [K15015]
  112177481: amino acid transporter AVT1I [K15015]
  112182354: amino acid transporter AVT1C [K15015]
  112187024: amino acid transporter AVT1I [K15015]
  112189561: amino acid transporter AVT1A isoform X1 [K15015]
  112191646: amino acid transporter AVT1D isoform X1 [K15015]
  112196273: amino acid transporter AVT1I [K15015]
  112201774: amino acid transporter AVT1I [K15015]

Name of this pathway: Neuroactive ligand signaling - Rosa chinensis (China rose)
KEGG pathway rcn04082
Class: Environmental Information Processing > Signaling molecules and interaction
